Organism: Brachypodium distachyon
Source: MapMan bin assignment (PLAZA 5.0)

Genes assigned to this bin (2):
- LOC100829480 (replication protein A 14 kDa subunit)
- LOC100836018 (replication protein A 14 kDa subunit)

MapMan bin: Cell cycle organisation > DNA replication > elongation > single-stranded-DNA binding RPA complex > component RPA3
Identifier: 13.2.3.5.3
Parent bin: Cell cycle organisation > DNA replication > elongation > single-stranded-DNA binding RPA complex
